1,2-propanediol degradation in Enterococcus ureilyticus

Class: Polyol metabolism. Proteins placed by automatic annotation (unreviewed entries).

Member: phosphate propanoyltransferase (EC 2.3.1.222). Genes: BCR24_02715 (A0A1E5HCU8)
  propanoyl-CoA + phosphate = propanoyl phosphate + CoA [RHEA:28046]
